A KEGG organism pathway
Organism: Actinomycetospora sp. NBC_00405 (Prokaryotes > Bacteria > Actinomycetota > Actinomycetospora)
The steps and any description are KEGG's general ones. This genome's genes are matched to them by orthology.

Reactions
  Acetyl phosphate <=> Acetate. ATP + Acetate <=> ADP + Acetyl phosphate (R00315, EC 2.7.2.1). Catalysed by acetate kinase: OG774_13455.
  L-Cysteate => Taurine. L-Cysteate <=> Taurine + CO2 (R01682, EC 4.1.1.15). Catalysed by glutamate decarboxylase: OG774_09145.
  L-Glutamate => 2-Oxoglutarate. L-Glutamate + NAD+ + H2O <=> 2-Oxoglutarate + Ammonia + NADH + H+ (R00243, EC 1.4.1.2). Catalysed by glutamate dehydrogenase: OG774_00035.
  Taurine => 5-L-Glutamyl-taurine. (5-L-Glutamyl)-peptide + Taurine <=> Peptide + 5-L-Glutamyl-taurine (R01687, EC 2.3.2.2). Catalysed by gamma-glutamyltranspeptidase / glutathione hydrolase: OG774_27495.
  L-Alanine <=> Pyruvate. L-Alanine + NAD+ + H2O <=> Pyruvate + Ammonia + NADH + H+ (R00396, EC 1.4.1.1). Catalysed by alanine dehydrogenase: ald (OG774_03740).
  3-Sulfino-L-alanine => Hypotaurine. 3-Sulfino-L-alanine <=> Hypotaurine + CO2 (R02466, EC 4.1.1.15). Catalysed by glutamate decarboxylase: OG774_09145.

This pathway is Taurine and hypotaurine metabolism - Actinomycetospora sp. NBC_00405.
KEGG pathway acty00430
Class: Metabolism > Metabolism of other amino acids
